Hexose metabolism in Treponema ruminis

Class: Carbohydrate metabolism. Proteins placed by automatic annotation (unreviewed entries).

Member: aldose 1-epimerase (EC 5.1.3.3). Genes: HNP76_000796 (A0A7W8LLG4)
  alpha-D-glucose = beta-D-glucose [RHEA:10264]
